Organism: Donghicola tyrosinivorans. Proteins placed by automatic annotation (unreviewed entries).

Sub-pathway: phenylpyruvate from prephenate
Step 1 of 1: prephenate dehydratase (EC 4.2.1.51). Genes: CLV74_109158 (A0A2T0WMB1)
  prephenate + H(+) = 3-phenylpyruvate + CO2 + H2O [RHEA:21648]

Pathway: L-phenylalanine biosynthesis (amino-acid biosynthesis) in Donghicola tyrosinivorans.
